Terpenoid backbone biosynthesis - Companilactobacillus farciminis
KEGG pathway lfm00900
Organism: Companilactobacillus farciminis (Prokaryotes > Bacteria > Bacilli > Companilactobacillus)
Derived from the reference map by orthology, which does not show that the pathway is active here.
Class: Metabolism > Metabolism of terpenoids and polyketides

[C10-C20 isoprenoid biosynthesis, bacteria (module M00364, complete in this genome)]
1) Dimethylallyl diphosphate + Isopentenyl diphosphate => Geranyl diphosphate. Dimethylallyl diphosphate + Isopentenyl diphosphate <=> Diphosphate + Geranyl diphosphate (R01658, EC 2.5.1.1). Catalysed by geranylgeranyl diphosphate synthase, type II: LF20184_05295.
2) Geranyl diphosphate + Isopentenyl diphosphate => trans,trans-Farnesyl diphosphate. Geranyl diphosphate + Isopentenyl diphosphate <=> Diphosphate + trans,trans-Farnesyl diphosphate (R02003, EC 2.5.1.10). Catalysed by geranylgeranyl diphosphate synthase, type II: LF20184_05295.
3) trans,trans-Farnesyl diphosphate + Isopentenyl diphosphate => Geranylgeranyl diphosphate. trans,trans-Farnesyl diphosphate + Isopentenyl diphosphate <=> Diphosphate + Geranylgeranyl diphosphate (R02061, EC 2.5.1.29). Catalysed by geranylgeranyl diphosphate synthase, type II: LF20184_05295.

[C5 isoprenoid biosynthesis, mevalonate pathway (module M00095, partly present)]
1) Acetyl-CoA <=> Acetoacetyl-CoA. 2 Acetyl-CoA <=> CoA + Acetoacetyl-CoA (R00238, EC 2.3.1.9). Catalysed by acetyl-CoA C-acetyltransferase: LF20184_03140.
2) Acetoacetyl-CoA + Acetyl-CoA => (S)-3-Hydroxy-3-methylglutaryl-CoA. (S)-3-Hydroxy-3-methylglutaryl-CoA + CoA <=> Acetyl-CoA + H2O + Acetoacetyl-CoA (R01978, EC 2.3.3.10). Catalysed by hydroxymethylglutaryl-CoA synthase: LF20184_03150.
3) (S)-3-Hydroxy-3-methylglutaryl-CoA => (R)-Mevalonate. Reaction R02082. No gene is listed for this step.
4) (R)-Mevalonate => (R)-5-Phosphomevalonate. ATP + (R)-Mevalonate <=> ADP + (R)-5-Phosphomevalonate (R02245, EC 2.7.1.36). Catalysed by mevalonate kinase: LF20184_06590.
5) (R)-5-Phosphomevalonate => (R)-5-Diphosphomevalonate. ATP + (R)-5-Phosphomevalonate <=> ADP + (R)-5-Diphosphomevalonate (R03245, EC 2.7.4.2). Catalysed by phosphomevalonate kinase: LF20184_06580.
6) (R)-5-Diphosphomevalonate => Isopentenyl diphosphate. ATP + (R)-5-Diphosphomevalonate <=> ADP + Orthophosphate + Isopentenyl diphosphate + CO2 (R01121, EC 4.1.1.33). Catalysed by diphosphomevalonate decarboxylase: LF20184_06585.
7) Isopentenyl diphosphate <=> Dimethylallyl diphosphate (R01123, EC 5.3.3.2). Catalysed by isopentenyl-diphosphate Delta-isomerase: LF20184_06575.

[Further reactions]
* (S)-3-Hydroxy-3-methylglutaryl-CoA <=> (R)-Mevalonate. (R)-Mevalonate + CoA + 2 NAD+ <=> (S)-3-Hydroxy-3-methylglutaryl-CoA + 2 NADH + 2 H+ (R02081, EC 1.1.1.88). Catalysed by hydroxymethylglutaryl-CoA reductase: LF20184_03145.
* D-Glyceraldehyde 3-phosphate + Pyruvate <=> 1-Deoxy-D-xylulose 5-phosphate. Pyruvate + D-Glyceraldehyde 3-phosphate <=> 1-Deoxy-D-xylulose 5-phosphate + CO2 (R05636, EC 2.2.1.7). Catalysed by 1-deoxy-D-xylulose-5-phosphate synthase: LF20184_00245.
* trans,trans-Farnesyl diphosphate => di-trans,poly-cis-Undecaprenyl diphosphate. trans,trans-Farnesyl diphosphate + 8 Isopentenyl diphosphate <=> di-trans,poly-cis-Undecaprenyl diphosphate + 8 Diphosphate (R06447, EC 2.5.1.31). Catalysed by undecaprenyl diphosphate synthase: LF20184_05605.

[Modules complete in this genome]
* C10-C20 isoprenoid biosynthesis, bacteria (M00364)
